Organism: Mus musculus (translated from human by orthology)

Regulation collected from pathway and interaction resources:
- Ar (Androgen receptor) regulates transcription of [this gene product] [HTRIdb; PMID 20610535]
- Binding partners, no direction known: Dhx15 [HINT, IntAct, Lit-BM-17; PMID 22569250, 24304693, 22365833]; Lrif1 [HPRD, SPIKE; PMID 16169070]; Mlycd [HINT, HuRI, IntAct; PMID 33961781, 32296183]; Prpf19 [HINT, IntAct, Lit-BM-17; PMID 22569250, 22365833]

Target: Rbm5
Identifier: Q91YE7
Protein name: RNA-binding protein 5